Phytohormone action > abscisic acid > biosynthesis > abscisic aldehyde oxidase
Aegilops tauschii, MapMan bin assignment (PLAZA 5.0)

Identifier: 11.1.1.7
Parent bin: Phytohormone action > abscisic acid > biosynthesis

Genes assigned to this bin (3):
- AET2Gv20554400
- AET5Gv20994800
- AET7Gv21248100
